A KEGG organism pathway
Organism: Kangiella profundi (Prokaryotes > Bacteria > other Gammaproteobacteria > Kangiella)
Derived from the reference map by orthology, which does not show that the pathway is active here.

## Reactions
* di-trans,poly-cis-Undecaprenyl diphosphate => di-trans,poly-cis-Undecaprenyl phosphate. di-trans,poly-cis-Undecaprenyl diphosphate + H2O <=> di-trans,poly-cis-Undecaprenyl phosphate + Orthophosphate (R05627, EC 3.6.1.27). Catalysed by undecaprenyl-diphosphatase: CW740_10130.
* UDP-N-acetyl-D-glucosamine + di-trans,poly-cis-Undecaprenyl phosphate => N-Acetyl-alpha-D-glucosaminyl-diphospho-ditrans,octacis-undecaprenol. UDP-N-acetyl-D-glucosamine + di-trans,poly-cis-Undecaprenyl phosphate <=> N-Acetyl-alpha-D-glucosaminyl-diphospho-ditrans,octacis-undecaprenol + UMP (R12859, EC 2.7.8.33). Catalysed by UDP-GlcNAc:undecaprenyl-phosphate/decaprenyl-phosphate GlcNAc-1-phosphate transferase: CW740_04280.

This pathway is Teichoic acid biosynthesis - Kangiella profundi.
KEGG pathway kpd00552
Class: Metabolism > Glycan biosynthesis and metabolism

Teichoic acids (TAs) are a class of cell surface glycopolymers found in the cell wall of Gram-positive bacteria. They are anionic polymers consisting of glycerol phosphate (GroP) or ribitol phosphate (RboP) repeat units linked by phosphodiester bonds. There are two types of teichoic acids: wall teichoic acid (WTA), which is attached to peptidoglycan by a disaccharide linkage unit, and lipoteichoic acid (LTA), which is attached to the plasma membrane by the Glc-DAG anchor. The repat units of both WTA and LTA may further be modified by glycosyl residues and/or D-alanine esters, generating structural variations.
